One subsystem of AGORA2 Lactobacillus gasseri MV 22, a genome-scale metabolic model of Lactobacillus gasseri MV 22, version 2.01: 7 reactions and 8 genes.
Reactions are grouped by the subsystem they have in other AGORA2 strains.

1. phosphoenolpyruvate carboxykinase, EC 4.1.1.49
   ATP + Oxaloacetate → ADP + Carbon dioxide + Phosphoenolpyruvate  (cytoplasm)
   Genes: Lactobacillus_gasseri_MV_22__.RAST.CDS.1654 or Lactobacillus_gasseri_MV_22__.RAST.CDS.1653

2. fumarate reductase, EC 1.3.99.1
   Fumarate + Menaquinol 8 → Menaquinone 8 + Succinate  (cytoplasm)
   Genes: unknown gene and (Lactobacillus_gasseri_MV_22__.RAST.CDS.971 or Lactobacillus_gasseri_MV_22__.RAST.CDS.1031 or Lactobacillus_gasseri_MV_22__.RAST.CDS.787 or Lactobacillus_gasseri_MV_22__.RAST.CDS.1265 or Lactobacillus_gasseri_MV_22__.RAST.CDS.1969) and unknown genes

3. succinate dehydrogenase, EC 1.3.5.2
   Flavin adenine dinucleotide oxidized + Succinate ⇌ Flavin adenine dinucleotide reduced + Fumarate  (cytoplasm)
   Genes: Lactobacillus_gasseri_MV_22__.RAST.CDS.971 or Lactobacillus_gasseri_MV_22__.RAST.CDS.1031 or Lactobacillus_gasseri_MV_22__.RAST.CDS.1969 or Lactobacillus_gasseri_MV_22__.RAST.CDS.1265 or Lactobacillus_gasseri_MV_22__.RAST.CDS.787

4. fumarate reductase, EC 1.3.99.1
   2-Demethylmenaquinol 8 + Fumarate → 2-Demethylmenaquinone 8 + Succinate  (cytoplasm)
   Genes: unknown genes and (Lactobacillus_gasseri_MV_22__.RAST.CDS.1031 or Lactobacillus_gasseri_MV_22__.RAST.CDS.971 or Lactobacillus_gasseri_MV_22__.RAST.CDS.1265 or Lactobacillus_gasseri_MV_22__.RAST.CDS.1969 or Lactobacillus_gasseri_MV_22__.RAST.CDS.787) and unknown genes

5. succinate dehydrogenase (irreversible), EC 1.3.5.2
   Ubiquinone-8 + Succinate → Fumarate + Ubiquinol-8  (cytoplasm)
   Genes: unknown genes and (Lactobacillus_gasseri_MV_22__.RAST.CDS.787 or Lactobacillus_gasseri_MV_22__.RAST.CDS.1969 or Lactobacillus_gasseri_MV_22__.RAST.CDS.1265 or Lactobacillus_gasseri_MV_22__.RAST.CDS.1031 or Lactobacillus_gasseri_MV_22__.RAST.CDS.971) and unknown genes

6. fumarate reductase, EC 1.3.99.1
   Fumarate + Ubiquinol-8 → Ubiquinone-8 + Succinate  (cytoplasm)

7. Fumarase, EC 4.2.1.2
   Fumarate + Water ⇌ L-malate  (cytoplasm)
   Genes: Lactobacillus_gasseri_MV_22__.RAST.CDS.1032

Subsystem: Citric acid cycle